NAD Metabolism in Ahrensia kielensis DSM 5890
Subsystem of EMBL GEMs Ahrensia kielensis DSM 5890, a genome-scale metabolic model of Ahrensia kielensis DSM 5890. It holds 3 reactions and 3 genes.
The model file names no subsystems; reactions are grouped by the subsystem or pathway that their identifiers have in BiGG, VMH, KEGG or MetaCyc, so a group may be only a fragment of its pathway.

- ATP + Deamino-NAD+ + L-Glutamine + H2O -> AMP + L-Glutamate + H+ + Nicotinamide adenine dinucleotide + Diphosphate in the cytosol. Nicotinate-mononucleotide adenylyltransferase (EC 6.3.5.1), encoded by WP_018688178.1.
- Phosphate + N Ribosylnicotinamide C11H15N2O5 <-> H+ + Nicotinamide + Alpha-D-Ribose 1-phosphate in the cytosol. Purine nucleoside phosphorylase (EC 2.4.2.1), encoded by WP_018689658.1.
- H+ + Nicotinamide + 5-Phospho-alpha-D-ribose 1-diphosphate -> NMN + Diphosphate in the cytosol. NMN synthetase (EC 2.4.2.12), encoded by WP_018689703.1.